Protein lipoylation via exogenous pathway in Lactococcus fujiensis JCM 16395

Class: Protein modification. Proteins placed by automatic annotation (unreviewed entries).

Sub-pathway: protein N(6)-(lipoyl)lysine from lipoate
Step 1 of 2: lipoate--protein ligase (EC 6.3.1.20). Genes: RT41_GL001544 (A0A2A5RLU9)
  L-lysyl-[lipoyl-carrier protein] + (R)-lipoate + ATP = N(6)-[(R)-lipoyl]-L-lysyl-[lipoyl-carrier protein] + AMP + diphosphate + H(+) [RHEA:49288]
